Type III secretion system in Candidatus Thioglobus autotrophicus

Genome GCF_001293165.1 (Gammaproteobacteria); 1 of 37 orthologous groups present.

- MltE, Lytic murein transglycosylase or regulatory protein (may contain LysM/invasin domain), includes type III secretion system proteins IagB/IpgF/YsaH (COG0741): SP60_RS06390 (WP_233487246.1, 514 aa)
Not found in this genome: FlgN (COG3418), LcrH (COG6021), LcrQ (COG6030), SctA (COG6009), SctB (COG6010), SctD (COG6011), SctE (COG5613), SctF (COG6012), SctG (COG3126), SctI (COG6013), SctJ (COG4669), SctK (COG6014), SctL (COG1317), SctN (COG1157), SctO (COG6015), SctP (COG6016), SctQ (COG1886), SctR (COG4790), SctS (COG4794), SctT (COG4791), SctU (COG4792), SctV (COG4789), SctW (COG6017), SycN (COG6023), TyeA (COG6024), YlqH (COG2257), YopE (COG6025), YopH (COG5599), YopM (COG4886), YopP (COG6026), YopR (COG6028), YopT (COG6029), YscB (COG6020), YscE (COG6019), YscG (COG6018), YscX (COG6022)
